A KEGG organism pathway
Organism: Antechinus flavipes (yellow-footed antechinus) (Eukaryotes > Animals > Mammals > other Metatheria)
Derived from the reference map by orthology, which does not show that the pathway is active here.

Genes
* 127553846: carbonyl reductase [NADPH] 1-like [K00079; EC 1.1.1.184, 1.1.1.189, 1.1.1.197]
* 127548676: LOW QUALITY PROTEIN: arylamine N-acetyltransferase 1-like [K00622; EC 2.3.1.5]
* 127541237: UDP-glucuronosyltransferase 2B31-like isoform X1 [K00699; EC 2.4.1.17]
* 127541389: uncharacterized protein LOC127541389 [K00699; EC 2.4.1.17]
* 127562560: UDP-glucuronosyltransferase 1A5-like isoform X1 [K00699; EC 2.4.1.17]
* MGST1 (127538443): microsomal glutathione S-transferase 1 [K00799; EC 2.5.1.18]
* GSTT2B (127539983): glutathione S-transferase theta-2B [K00799; EC 2.5.1.18]
* MGST2 (127540523): microsomal glutathione S-transferase 2 [K00799; EC 2.5.1.18]
* 127543324: glutathione S-transferase theta-2-like [K00799; EC 2.5.1.18]
* 127551551: glutathione S-transferase omega-1-like [K00799; EC 2.5.1.18]
* 127551555: glutathione S-transferase omega-1-like [K00799; EC 2.5.1.18]
* 127559374: glutathione S-transferase Mu 3-like [K00799; EC 2.5.1.18]
* 127559375: glutathione S-transferase Mu 4-like [K00799; EC 2.5.1.18]
* 127559376: glutathione S-transferase Mu 4-like isoform X1 [K00799; EC 2.5.1.18]
* 127561852: glutathione S-transferase-like [K00799; EC 2.5.1.18]
* 127561853: glutathione S-transferase-like [K00799; EC 2.5.1.18]
* 127561854: glutathione S-transferase A4-like isoform X1 [K00799; EC 2.5.1.18]
* 127561855: glutathione S-transferase [K00799; EC 2.5.1.18]
* MGST3 (127562969): microsomal glutathione S-transferase 3 [K00799; EC 2.5.1.18]
* 127556037: aryl sulfotransferase [K01014; EC 2.8.2.1]
* EPHX1 (127559537): epoxide hydrolase 1 isoform X1 [K01253; EC 3.3.2.9]
* HPGDS (127541184): hematopoietic prostaglandin D synthase [K04097; EC 5.3.99.2, 2.5.1.18]
* 127551979: cytochrome P450 1A1 [K07408; EC 1.14.14.1]
* 127551978: cytochrome P450 1A2-like [K07409; EC 1.14.14.1]
* 127547991: cytochrome P450 1B1 isoform X1 [K07410; EC 1.14.14.1]
* 127546978: cytochrome P450 2E1-like [K07415; EC 1.14.14.-]
* 127546992: cytochrome P450 2C42-like [K07415; EC 1.14.14.-]
* 127556915: sulfotransferase 2A1-like [K11822; EC 2.8.2.14]
* 127557689: sulfotransferase 2A1-like [K11822; EC 2.8.2.14]
* 127557692: sulfotransferase 2A1-like [K11822; EC 2.8.2.14]
* PTGS2 (127562792): prostaglandin-endoperoxide synthase 2 [K11987; EC 1.14.99.1]
* 127539283: glutathione S-transferase kappa 1-like isoform X1 [K13299; EC 2.5.1.18]
* GSTK1 (127539284): glutathione S-transferase kappa 1 isoform X1 [K13299; EC 2.5.1.18]
* HSD11B1 (127561579): LOW QUALITY PROTEIN: 11-beta-hydroxysteroid dehydrogenase 1 [K15680; EC 1.1.1.146]
* 127539723: glutathione S-transferase P-like [K23790; EC 2.5.1.18]
* 127539724: glutathione S-transferase P-like [K23790; EC 2.5.1.18]
* 127539725: glutathione S-transferase P-like [K23790; EC 2.5.1.18]

The pathway described above: Chemical carcinogenesis - DNA adducts - Antechinus flavipes (yellow-footed antechinus)
KEGG pathway afz05204
Class: Human Diseases > Cancer: overview
